Gluconeogenesis in Lampropedia aestuarii

Class: Carbohydrate biosynthesis. Proteins placed by automatic annotation (unreviewed entries).

Member: phosphoenolpyruvate carboxykinase (GTP) (EC 4.1.1.32). Genes: pckG (E8K88_15750, A0A4S5BGP3)
  oxaloacetate + GTP = phosphoenolpyruvate + GDP + CO2 [RHEA:10388]
Member: pyruvate, water dikinase (EC 2.7.9.2). Genes: ppsA (E8K88_03725, A0A4V3YXM7)
  pyruvate + ATP + H2O = phosphoenolpyruvate + AMP + phosphate + 2 H(+) [RHEA:11364]
Member: glucose-6-phosphate isomerase (EC 5.3.1.9). Genes: pgi (E8K88_01330, A0A4S5BYN1)
  alpha-D-glucose 6-phosphate = beta-D-fructose 6-phosphate [RHEA:11816]
Member: triose-phosphate isomerase (EC 5.3.1.1). Genes: tpiA (E8K88_00540, A0A4V3YXU1)
  D-glyceraldehyde 3-phosphate = dihydroxyacetone phosphate [RHEA:18585]
